Organism: Prasinoderma coloniale
Source: MapMan bin assignment (PLAZA 5.0)

Genes assigned to this bin (1):
- PRCOL_00000948

MapMan bin: External stimuli response > virus > virus infection > resistance factor (BTR1)
Identifier: 26.11.3.2
Parent bin: External stimuli response > virus > virus infection
